Organism: Ferrimonas balearica DSM 9799. Proteins placed by automatic annotation (unreviewed entries).

Sub-pathway: D-ribose 5-phosphate from D-ribulose 5-phosphate (non-oxidative stage)
Step 1 of 1: ribose-5-phosphate isomerase (EC 5.3.1.6). Genes: rpiA (Fbal_0692, E1SRT4)
  aldehydo-D-ribose 5-phosphate = D-ribulose 5-phosphate [RHEA:14657]

Sub-pathway: D-glyceraldehyde 3-phosphate and beta-D-fructose 6-phosphate from D-ribose 5-phosphate and D-xylulose 5-phosphate (non-oxidative stage)
Step 2 of 3: transaldolase (EC 2.2.1.2). Genes: tal (Fbal_0774, E1SSE5)
  D-sedoheptulose 7-phosphate + D-glyceraldehyde 3-phosphate = D-erythrose 4-phosphate + beta-D-fructose 6-phosphate [RHEA:17053]

Sub-pathway: D-ribulose 5-phosphate from D-glucose 6-phosphate (oxidative stage)
Step 1 of 3: glucose-6-phosphate dehydrogenase (NADP(+)) (EC 1.1.1.49); glucose-6-phosphate dehydrogenase [NAD(P)(+)] (EC 1.1.1.363). Genes: zwf (Fbal_1965, E1STQ5)
  D-glucose 6-phosphate + NADP(+) = 6-phospho-D-glucono-1,5-lactone + NADPH + H(+) [RHEA:15841]
Step 2 of 3: 6-phosphogluconolactonase (EC 3.1.1.31). Genes: pgl (Fbal_1964, E1STQ4)
  6-phospho-D-glucono-1,5-lactone + H2O = 6-phospho-D-gluconate + H(+) [RHEA:12556]
Step 3 of 3: phosphogluconate dehydrogenase (NADP(+)-dependent, decarboxylating) (EC 1.1.1.44). Genes: Fbal_3127 (E1SV26)
  6-phospho-D-gluconate + NADP(+) = D-ribulose 5-phosphate + CO2 + NADPH [RHEA:10116]

Pathway: pentose phosphate pathway (carbohydrate degradation) in Ferrimonas balearica DSM 9799.
